Organism: Colletotrichum sublineola. Proteins placed by automatic annotation (unreviewed entries).

Sub-pathway: sirohydrochlorin from precorrin-2
Step 1 of 1: precorrin-2 dehydrogenase (EC 1.3.1.76). Genes: CSUB01_06611 (A0A066XTX7)
  precorrin-2 + NAD(+) = sirohydrochlorin + NADH + 2 H(+) [RHEA:15613]

Pathway: siroheme biosynthesis (porphyrin-containing compound metabolism) in Colletotrichum sublineola.
